7-cyano-7-deazaguanine biosynthesis in Candidatus Jettenia caeni

Class: Purine metabolism. Proteins placed by automatic annotation (unreviewed entries).

Member: 6-carboxytetrahydropterin synthase (EC 4.1.2.50). Genes: KSU1_C0308 (I3IJK9)
  7,8-dihydroneopterin 3'-triphosphate + H2O = 6-carboxy-5,6,7,8-tetrahydropterin + triphosphate + acetaldehyde + 2 H(+) [RHEA:27966]
Member: 7-carboxy-7-deazaguanine synthase (EC 4.3.99.3). Genes: queE (KSU1_C1691, I3INJ2)
  6-carboxy-5,6,7,8-tetrahydropterin + H(+) = 7-carboxy-7-carbaguanine + NH4(+) [RHEA:27974]
Member: 7-cyano-7-deazaguanine synthase (EC 6.3.4.20). Genes: queC (KSU1_C1692, I3INJ3)
  7-carboxy-7-carbaguanine + NH4(+) + 2 ATP = 7-cyano-7-carbaguanine + 2 AMP + 2 diphosphate + 2 H(+) [RHEA:27982]
